Organism: Antarctobacter heliothermus SMS3, genome GCF_002237555.1 (Alphaproteobacteria); 4 of 7 orthologous groups of one pathway present.

- Dcd, dCTP deaminase (COG0717; EC 3.5.4.13): ANTHELSMS3_RS17655 (WP_094036026.1, 359 aa)
- Dut, dUTP pyrophosphatase (dUTPase) (COG0756; EC 3.6.1.23): ANTHELSMS3_RS08015 (WP_254694883.1, 156 aa)
- ThyA, Thymidylate synthase (COG0207; EC 2.1.1.45): ANTHELSMS3_RS09095 (WP_094034590.1, 263 aa)
- Tmk, Thymidylate kinase (COG0125; EC 2.7.4.9): ANTHELSMS3_RS20570 (WP_094036499.1, 215 aa)
Not found in this genome: NrdD (COG1328), Dut2 (COG4508), ThyX (COG1351)

Pathway or system: Thymidylate biosynthesis.
